Path2Models BMID000000141837: Amino sugar and nucleotide sugar metabolism
Organism: Caldicellulosiruptor kronotskyensis (strain DSM 18902 / VKM B-2412 / 2002)
35 reactions and 59 genes.
The model assigns no subsystems; reactions are grouped by the KEGG pathway of their KEGG reaction, so a group may be only a fragment of its pathway. Arrows are two-way because the pipeline did not curate directions.

- H(+) + GDP-4-dehydro-6-deoxy-alpha-D-mannose(2-) + NADPH <=> GDP-beta-L-fucose(2-) + NADP(+) in the intracellular. GDP-L-fucose:NADP+ 4-oxidoreductase (3,5-epimerizing) (EC 1.1.1.271), encoded by Calkro_0363. KEGG R05692.
- H(+) + UDP-N-acetyl-3-O-(1-carboxylatovinyl)-alpha-D-glucosamine + NADPH <=> NADP(+) + UDP-N-acetyl-alpha-D-muramate in the intracellular. UDP-N-acetylmuramate:NADP+ oxidoreductase (EC 1.1.1.158), encoded by Calkro_2301 or MetaCyc_GI5C_2359_MONOMER. KEGG R03192.
- H(+) + NADH(2-) + UDP-N-acetyl-3-O-(1-carboxylatovinyl)-alpha-D-glucosamine <=> UDP-N-acetyl-alpha-D-muramate + NAD(+) in the intracellular. UDP-N-acetylmuramate:NADP+ oxidoreductase (EC 1.1.1.158), encoded by Calkro_2301. KEGG R03191.
- H2O + UDP-N-acetyl-alpha-D-glucosamine(2-) + 2 NAD(+) <=> 3 H(+) + 2 NADH(2-) + UDP-N-2-acetamido-2-deoxy-alpha-D-glucuronate in the intracellular. UDP-N-acetyl-D-glucosamine:NAD+ 6-oxidoreductase (EC 1.1.1.136), encoded by Calkro_1462. KEGG R00421.
- H2O + UDP-D-glucose(2-) + 2 NAD(+) <=> 3 H(+) + 2 NADH(2-) + UDP-alpha-D-glucuronate(3-) in the intracellular. UDP-glucose:NAD+ 6-oxidoreductase (EC 1.1.1.22), encoded by MetaCyc_GI5C_918_MONOMER or MetaCyc_GI5C_1503_MONOMER. KEGG R00286.
- H2O + GDP-4-dehydro-6-deoxy-alpha-D-mannose(2-) <=> GDP-alpha-D-mannose in the intracellular. GDP-mannose 4,6-hydro-lyase (GDP-4-dehydro-6-deoxy-D-mannose-forming) (EC 4.2.1.47), encoded by Calkro_0362 or MetaCyc_GI5C_373_MONOMER. KEGG R00888.
- H(+) + GTP + alpha-D-mannose 1-phosphate(2-) <=> diphosphate(3-) + GDP-alpha-D-mannose in the intracellular. GTP:alpha-D-mannose-1-phosphate guanylyltransferase (EC 2.7.7.13), encoded by Calkro_1239 or Calkro_2345 or MetaCyc_GI5C_1280_MONOMER or MetaCyc_GI5C_2298_MONOMER. KEGG R00885.
- H(+) + GDP-alpha-D-mannose + phosphate <=> H(+) + GDP(2-) + alpha-D-mannose 1-phosphate(2-) in the intracellular. GDP:D-mannose-1-phosphate guanylyltransferase (EC 2.7.7.22), encoded by Calkro_1239 or Calkro_2345. KEGG R00883.
- alpha-D-mannose 1-phosphate(2-) <=> D-mannopyranose 6-phosphate(2-) in the intracellular. D-mannose 6-phosphate 1,6-phosphomutase (EC 5.4.2.8), encoded by Calkro_2345 or MetaCyc_GI5C_232_MONOMER. KEGG R01818.
- beta-D-fructofuranose 6-phosphate(2-) <=> D-mannopyranose 6-phosphate(2-) in the intracellular. D-mannose-6-phosphate aldose-ketose-isomerase (EC 5.3.1.8), encoded by Calkro_2007 or MetaCyc_GI5C_2057_MONOMER. KEGG R00772, R01819.
- H(+) + diphosphate(3-) + UDP-D-glucose(2-) <=> H(+) + UTP (3-) + alpha-D-glucose 1-phosphate(2-) in the intracellular. UTP:alpha-D-glucose-1-phosphate uridylyltransferase (EC 2.7.7.9), encoded by Calkro_1545 or MetaCyc_GI5C_1586_MONOMER. KEGG R00289.
- alpha-D-galactose 1-phosphate(2-) + UDP-D-glucose(2-) <=> alpha-D-glucose 1-phosphate(2-) + UDP-alpha-D-galactose in the intracellular. UDP-glucose:alpha-D-galactose-1-phosphate uridylyltransferase (EC 2.7.7.12), encoded by Calkro_1735 or MetaCyc_GI5C_1778_MONOMER. KEGG R00955.
- H(+) + diphosphate(3-) + CDP-D-glucose(2-) <=> H(+) + CTP(3-) + alpha-D-glucose 1-phosphate(2-) in the intracellular. CTP:alpha-D-glucose-1-phosphate cytidylyltransferase (EC 2.7.7.33), encoded by Calkro_1059 or MetaCyc_GI5C_1090_MONOMER. KEGG R00956.
- H(+) + ATP + alpha-D-glucose 1-phosphate(2-) <=> diphosphate(3-) + ADP-D-glucose in the intracellular. ATP:alpha-D-glucose-1-phosphate adenylyltransferase (EC 2.7.7.27), encoded by Calkro_2077 or Calkro_2078 or MetaCyc_GI5C_2127_MONOMER or MetaCyc_GI5C_2128_MONOMER. KEGG R00948.
- H(+) + diphosphate(3-) + UDP-N-acetyl-alpha-D-glucosamine(2-) <=> H(+) + UTP (3-) + N-acetyl-alpha-D-glucosamine 1-phosphate(2-) in the intracellular. UTP:N-acetyl-alpha-D-glucosamine-1-phosphate uridylyltransferase (EC 2.7.7.23), encoded by Calkro_1991 or MetaCyc_GI5C_2041_MONOMER. KEGG R00416.
- H(+) + CoA + N-acetyl-alpha-D-glucosamine 1-phosphate(2-) <=> acetyl-CoA(4-) + alpha-D-glucosamine 1-phosphate(1-) in the intracellular. Acetyl-CoA:D-glucosamine-1-phosphate N-acetyltransferase (EC 2.3.1.157), encoded by Calkro_1991 or MetaCyc_GI5C_2041_MONOMER. KEGG R05332.
- H(+) + CoA + N-acetyl-D-glucosamine 6-phosphate <=> acetyl-CoA(4-) + 2-ammonio-2-deoxy-D-glucopyranose 6-phosphate(1-) in the intracellular. acetyl-CoA:D-glucosamine-6-phosphate N-acetyltransferase (EC 2.3.1.4), encoded by Calkro_0105. KEGG R02058.
- L-glutamine zwitterion + beta-D-fructofuranose 6-phosphate(2-) <=> 2-ammonio-2-deoxy-D-glucopyranose 6-phosphate(1-) + L-glutamate in the intracellular. L-glutamine:D-fructose-6-phosphate isomerase (deaminating) (EC 2.6.1.16), encoded by Calkro_0098 or Calkro_0231 or MetaCyc_GI5C_233_MONOMER or MetaCyc_GI5C_100_MONOMER. KEGG R00768.
- H2O + N-acetyl-D-glucosamine 6-phosphate <=> acetate + 2-ammonio-2-deoxy-D-glucopyranose 6-phosphate(1-) in the intracellular. N-Acetyl-D-glucosamine-6-phosphate amidohydrolase (EC 3.5.1.25), encoded by Calkro_0105 or MetaCyc_GI5C_107_MONOMER. KEGG R02059.
- alpha-D-glucosamine 1-phosphate(1-) <=> 2-ammonio-2-deoxy-D-glucopyranose 6-phosphate(1-) in the intracellular. D-Glucosamine 1-phosphate 1,6-phosphomutase (EC 5.4.2.10, 5.4.2.2), encoded by Calkro_0230 or MetaCyc_GI5C_232_MONOMER. KEGG R02060.
- H2O + 2-ammonio-2-deoxy-D-glucopyranose 6-phosphate(1-) <=> NH4(+) + beta-D-fructofuranose 6-phosphate(2-) in the intracellular. D-glucosamine-6-phosphate aminohydrolase (ketol isomerizing) (EC 3.5.99.6), encoded by Calkro_0098 or Calkro_0231. KEGG R00765.
- beta-D-fructofuranose 6-phosphate(2-) <=> alpha-D-glucose 6-phosphate(2-) in the intracellular. alpha-D-Glucose 6-phosphate ketol-isomerase (EC 5.3.1.9), encoded by Calkro_2007. KEGG R02740.
- H(+) + alpha-D-glucose 6-phosphate(2-) + ADP <=> ATP + alpha-D-glucose in the intracellular. ATP:alpha-D-glucose 6-phosphotransferase (EC 2.7.1.1, 2.7.1.2), encoded by Calkro_2082. KEGG R01786.
- an oligophosphate + alpha-D-glucose <=> an oligophosphate + alpha-D-glucose 6-phosphate(2-) in the intracellular. Polyphosphate:D-glucose 6-phosphotransferase (EC 2.7.1.63), encoded by Calkro_2082. KEGG R02189.
- alpha-D-glucose 6-phosphate(2-) <=> alpha-D-glucose 1-phosphate(2-) in the intracellular. alpha-D-Glucose 1-phosphate 1,6-phosphomutase (EC 5.4.2.10, 5.4.2.2, 5.4.2.5, 5.4.2.6, 5.4.2.8), encoded by MetaCyc_GI5C_103_MONOMER or MetaCyc_GI5C_633_MONOMER or MetaCyc_GI5C_983_MONOMER. KEGG R00959.
- H(+) + ADP + beta-D-fructofuranose 6-phosphate(2-) <=> beta-D-fructofuranose + ATP in the intracellular. ATP:D-fructose 6-phosphotransferase (EC 2.7.1.1, 2.7.1.4), encoded by Calkro_0514 or MetaCyc_GI5C_529_MONOMER. KEGG R00760, R00867.
- H(+) + diphosphate(3-) + UDP-alpha-D-galactose <=> H(+) + UTP (3-) + alpha-D-galactose 1-phosphate(2-) in the intracellular. UTP:alpha-D-galactose-1-phosphate uridylyltransferase (EC 2.7.7.10), encoded by Calkro_1735. KEGG R00502.
- H(+) + alpha-D-galactose 1-phosphate(2-) + ADP <=> ATP + D-galactopyranose in the intracellular. ATP:D-galactose 1-phosphotransferase (EC 2.7.1.6), encoded by Calkro_1734. KEGG R01092.
- UDP-D-glucose(2-) <=> UDP-alpha-D-galactose in the intracellular. UDP-glucose 4-epimerase (EC 5.1.3.2), encoded by Calkro_1548 or Calkro_1733 or MetaCyc_GI5C_1776_MONOMER. KEGG R00291.
- H2O + UDP-N-acetyl-alpha-D-glucosamine(2-) <=> H(+) + UDP + N-acetyl-alpha-D-mannosamine in the intracellular. UDP-N-acetyl-D-glucosamine 2-epimerase (EC 3.2.1.-, 3.2.1.183, 5.1.3.14), encoded by Calkro_0746. KEGG R00414.
- UDP-N-acetyl-alpha-D-glucosamine(2-) <=> UDP-N-acetyl-alpha-D-mannosamine in the intracellular. UDP-N-acetyl-D-glucosamine 2-epimerase (EC 5.1.3.14), encoded by Calkro_0746 or MetaCyc_GI5C_766_MONOMER. KEGG R00420.
- UDP-N-acetyl-alpha-D-glucosamine(2-) + phosphoenolpyruvate <=> UDP-N-acetyl-3-O-(1-carboxylatovinyl)-alpha-D-glucosamine + phosphate in the intracellular. Phosphoenolpyruvate:UDP-N-acetyl-D-glucosamine 1-carboxyvinyl-transferase (EC 2.5.1.7), encoded by Calkro_1996 or Calkro_2371 or MetaCyc_GI5C_1916_MONOMER or MetaCyc_GI5C_2046_MONOMER or MetaCyc_GI5C_2428_MONOMER. KEGG R00660.
- CDP-4-dehydro-6-deoxy-D-glucose(2-) + H2O <=> CDP-D-glucose(2-) in the intracellular. CDPglucose 4,6-hydro-lyase (EC 4.2.1.45), encoded by Calkro_1060 or MetaCyc_GI5C_1091_MONOMER. KEGG R02426.
- H2O + 1,4-beta-D-Xylan <=> D-xylose + 1,4-beta-D-Xylan in the intracellular. D-xylose xylohydrolase (EC 3.2.1.37), encoded by Calkro_0573 or Calkro_2383 or Calkro_2386. KEGG R01433, R06203.
- H2O + Arabinan <=> L-arabinopyranose + Arabinan in the intracellular. alpha-L-arabinan arabinofuranohydrolase (EC 3.2.1.55), encoded by Calkro_0578 or Calkro_1591 or Calkro_2388. KEGG R01762.